# Phospholipase D signaling pathway - Talpa occidentalis (Iberian mole)
KEGG pathway tod04072
Organism: Talpa occidentalis (Iberian mole) (Eukaryotes > Animals > Mammals > Eulipotyphla)
Projected from a reference pathway through KEGG orthologs, so not all of it need apply to this organism.
Class: Environmental Information Processing > Signal transduction

Interactions and regulation (reference wiring, genes placed by orthology):
- Key: -> activation, -| inhibition, => induced expression, =| repressed expression, --- binding, -+- dissociation, ..> indirect effect, -/- lost interaction, ... state change.
- EGF -> EGFR group (EGFR, PDGFRA, PDGFRB, KIT, INSR)
- EGFR group -> GRB2; SHC1 group (SHC1, SHC2, SHC3, SHC4); GAB1/GAB2; PTPN11; PIK3CD group (PIK3CD, PIK3CA, PIK3CB, PIK3R3, PIK3R2, PIK3R1)
- SHC1 group -> SOS2/SOS1
- SOS2/SOS1 -> HRAS group (HRAS, KRAS, NRAS, MRAS, RRAS, RRAS2)
- HRAS group -> RALGDS
- RALGDS -> RALA/RALB
- RALA/RALB -> PLD2/PLD1
- PLD2/PLD1 -> Phosphatidate
- Phosphatidate -> MTOR; SPHK1/SPHK2; RAF1; PIP5K1B/PIP5K1A/PIP5K1C
- RAF1 -> MAP2K1/MAP2K2 (phosphorylation)
- MAP2K1/MAP2K2 -> MAPK1/MAPK3 (phosphorylation)
- SPHK1/SPHK2 -> Sphingosine 1-phosphate
- PIP5K1B/PIP5K1A/PIP5K1C -> 1-Phosphatidyl-D-myo-inositol 4,5-bisphosphate
- 1-Phosphatidyl-D-myo-inositol 4,5-bisphosphate -> PLD2/PLD1
- GRB2 -> SOS2/SOS1
- PTPN11 -> SOS2/SOS1
- GAB1/GAB2 -> SOS2/SOS1
- PIK3CD group -> Phosphatidylinositol-3,4,5-trisphosphate
- Phosphatidylinositol-3,4,5-trisphosphate -> AKT1/AKT3/AKT2; ARF6; RHOA/119242628 [RHOA]
- AKT1/AKT3/AKT2 -| TSC1/TSC2 (phosphorylation)
- TSC1/TSC2 -| RHEB
- RHEB -> MTOR
- RHOA/119242628 [RHOA] -> PLD2/PLD1
- ARF6 -> PLD2/PLD1
- PDGFA group (PDGFA, PDGFB, PDGFC, PDGFD) -> EGFR group
- KITLG -> EGFR group
- INS -> EGFR group
- PLCG1/PLCG2 -> D-myo-Inositol 1,4,5-trisphosphate; Diacylglycerol
- Diacylglycerol -> PRKCA
- PRKCA -> PLD2/PLD1
- F2 -> AGTR1 group (AGTR1, F2R, GRM1, GRM2, GRM3, GRM4, GRM5, GRM6, GRM7, GRM8, AVPR1A, AVPR1B, AVPR2, LPAR1, LPAR2, LPAR3, LPAR4, LPAR5, LPAR6, PTGFR, CXCR1, CXCR2)
- AGTR1 group -> PLCB4 group (PLCB4, PLCB1, PLCB2, PLCB3) (indirect effect)
- AGTR1 group -> GNA12; GNA13; 119236959 [GNAS]/119236970 [GNAS]
- GNA12 -> PTK2B
- PTK2B -> RHOA/119242628 [RHOA]
- PLCB4 group -> Diacylglycerol
- 119236959 [GNAS]/119236970 [GNAS] -> ADCY1 group (ADCY1, ADCY2, ADCY3, ADCY4, ADCY5, ADCY6, ADCY7, ADCY8, ADCY9)
- ADCY1 group -> 3',5'-Cyclic AMP
- 3',5'-Cyclic AMP -> RAPGEF3/RAPGEF4
- RAPGEF3/RAPGEF4 -> RRAS/RRAS2
- RRAS/RRAS2 -> PLD2/PLD1
- GNA13 -> PIK3CG/119232047 [PIK3R5_6]
- PIK3CG/119232047 [PIK3R5_6] -> Phosphatidylinositol-3,4,5-trisphosphate
- Phosphatidylinositol-3,4,5-trisphosphate -> CYTH1 group (CYTH1, CYTH4, CYTH2, 119241665 [CYTH], 119242342 [CYTH])
- AGT/119256515 [AGT] -> AGTR1 group
- FCER1A/MS4A2/FCER1G -> FYN; SYK
- FYN -> GAB2 (phosphorylation)
- GAB2 -> PIK3CD group
- SYK -> GAB2 (phosphorylation)
- AVP -> AGTR1 group
- Prostaglandin F2alpha -> AGTR1 group
- 1-Acyl-sn-glycerol 3-phosphate -> AGTR1 group
- L-Glutamate -> AGTR1 group
- CXCL8 -> AGTR1 group

Genes:
- PIP5K1B (119232755): phosphatidylinositol 4-phosphate 5-kinase type-1 beta [K00889; EC 2.7.1.68]
- PIP5K1A (119237102): phosphatidylinositol 4-phosphate 5-kinase type-1 alpha isoform X1 [K00889; EC 2.7.1.68]
- PIP5K1C (119240568): phosphatidylinositol 4-phosphate 5-kinase type-1 gamma isoform X1 [K00889; EC 2.7.1.68]
- DGKE (119230908): diacylglycerol kinase epsilon [K00901; EC 2.7.1.107]
- DGKK (119245665): diacylglycerol kinase kappa [K00901; EC 2.7.1.107]
- DGKI (119247537): diacylglycerol kinase iota isoform X1 [K00901; EC 2.7.1.107]
- DGKA (119248035): diacylglycerol kinase alpha isoform X1 [K00901; EC 2.7.1.107]
- DGKB (119250150): diacylglycerol kinase beta isoform X1 [K00901; EC 2.7.1.107]
- DGKZ (119255315): diacylglycerol kinase zeta isoform X1 [K00901; EC 2.7.1.107]
- DGKD (119256321): diacylglycerol kinase delta isoform X1 [K00901; EC 2.7.1.107]
- DGKG (119257372): diacylglycerol kinase gamma isoform X3 [K00901; EC 2.7.1.107]
- DGKH (119258722): diacylglycerol kinase eta isoform X1 [K00901; EC 2.7.1.107]
- DGKQ (119260237): LOW QUALITY PROTEIN: diacylglycerol kinase theta [K00901; EC 2.7.1.107]
- PIK3CD (119236721): phosphatidylinositol 4,5-bisphosphate 3-kinase catalytic subunit delta isoform [K00922; EC 2.7.1.153]
- PIK3CA (119257304): phosphatidylinositol 4,5-bisphosphate 3-kinase catalytic subunit alpha isoform [K00922; EC 2.7.1.153]
- PIK3CB (119257726): phosphatidylinositol 4,5-bisphosphate 3-kinase catalytic subunit beta isoform isoform X1 [K00922; EC 2.7.1.153]
- PLPP3 (119235983): phospholipid phosphatase 3 [K01080; EC 3.1.3.4, 3.1.3.113, 3.1.3.114, 3.1.3.115]
- PLPP2 (119240459): phospholipid phosphatase 2 isoform X1 [K01080; EC 3.1.3.4, 3.1.3.113, 3.1.3.114, 3.1.3.115]
- 119253210: LOW QUALITY PROTEIN: phospholipid phosphatase 1-like [K01080; EC 3.1.3.4, 3.1.3.113, 3.1.3.114, 3.1.3.115]
- PLPP1 (119260441): phospholipid phosphatase 1 isoform X1 [K01080; EC 3.1.3.4, 3.1.3.113, 3.1.3.114, 3.1.3.115]
- PLD2 (119231104): phospholipase D2 isoform X1 [K01115; EC 3.1.4.4]
- PLD1 (119257286): phospholipase D1 isoform X1 [K01115; EC 3.1.4.4]
- PLCG1 (119235450): 1-phosphatidylinositol 4,5-bisphosphate phosphodiesterase gamma-1 isoform X1 [K01116; EC 3.1.4.11]
- F2 (119254522): prothrombin [K01313; EC 3.4.21.5]
- DNM1 (119233017): dynamin-1 isoform X1 [K01528; EC 3.6.5.5]
- DNM3 (119241287): dynamin-3 isoform X1 [K01528; EC 3.6.5.5]
- PIK3R3 (119237093): phosphatidylinositol 3-kinase regulatory subunit gamma isoform X1 [K02649]
- PIK3R2 (119241117): phosphatidylinositol 3-kinase regulatory subunit beta [K02649]
- PIK3R1 (119260810): phosphatidylinositol 3-kinase regulatory subunit alpha isoform X1 [K02649]
- PRKCA (119231758): protein kinase C alpha type [K02677; EC 2.7.11.13]
- HRAS (119249824): GTPase HRas isoform X1 [K02833]
- SOS2 (119239071): son of sevenless homolog 2 [K03099]
- SOS1 (119259378): son of sevenless homolog 1 isoform X1 [K03099]
- F2R (119260779): proteinase-activated receptor 1 [K03914]
- AGTR1 (119256911): angiotensin II receptor type 1 [K04166]
- CXCR1 (119254843): C-X-C chemokine receptor type 1 [K04175]
- AVPR1A (119247111): arginine vasopressin receptor 1A [K04226]
- AVPR1B (119233497): arginine vasopressin receptor 1B [K04227]
- AVPR2 (119246481): arginine vasopressin receptor 2 [K04228]
- PTGFR (119235444): prostaglandin F receptor [K04262]
- LPAR6 (119258907): lysophosphatidic acid receptor 6 [K04273]
- LPAR4 (119246051): lysophosphatidic acid receptor 4 [K04275]
- LPAR1 (119232591): lysophosphatidic acid receptor 1 [K04289]
- LPAR2 (119240051): lysophosphatidic acid receptor 2 [K04291]
- LPAR3 (119235378): lysophosphatidic acid receptor 3 [K04294]
- GNA12 (119241629): guanine nucleotide-binding protein subunit alpha-12 [K04346]
- RAPGEF4 (119255936): Rap guanine nucleotide exchange factor 4 [K04351]
- EGF (119243624): pro-epidermal growth factor isoform X1 [K04357]
- PDGFA (119241452): platelet-derived growth factor subunit A isoform X1 [K04359]
- EGFR (119231744): epidermal growth factor receptor isoform X1 [K04361; EC 2.7.10.1]
- PDGFRA (119261223): platelet-derived growth factor receptor alpha [K04363; EC 2.7.10.1]
- GRB2 (119232938): growth factor receptor-bound protein 2 [K04364]
- RAF1 (119255730): RAF proto-oncogene serine/threonine-protein kinase isoform X1 [K04366; EC 2.7.11.1]
- MAP2K1 (119238768): dual specificity mitogen-activated protein kinase kinase 1 isoform X1 [K04368; EC 2.7.12.2]
- MAP2K2 (119240577): dual specificity mitogen-activated protein kinase kinase 2 [K04369; EC 2.7.12.2]
- MAPK1 (119234388): mitogen-activated protein kinase 1 [K04371; EC 2.7.11.24]
- MAPK3 (119241775): LOW QUALITY PROTEIN: mitogen-activated protein kinase 3 [K04371; EC 2.7.11.24]
- AKT1 (119239481): RAC-alpha serine/threonine-protein kinase [K04456; EC 2.7.11.1]
- AKT3 (119244519): RAC-gamma serine/threonine-protein kinase isoform X3 [K04456; EC 2.7.11.1]
- AKT2 (119249321): RAC-beta serine/threonine-protein kinase [K04456; EC 2.7.11.1]
- 119242628: transforming protein RhoA-like [K04513]
- RHOA (119260155): transforming protein RhoA [K04513]
- INS (119249861): LOW QUALITY PROTEIN: insulin [K04526]
- INSR (119240421): insulin receptor isoform X1 [K04527; EC 2.7.10.1]
- GRM1 (119252954): metabotropic glutamate receptor 1 [K04603]
- GRM5 (119254713): LOW QUALITY PROTEIN: metabotropic glutamate receptor 5 [K04604]
- GRM2 (119260857): metabotropic glutamate receptor 2 [K04605]
- GRM3 (119244771): metabotropic glutamate receptor 3 [K04606]
- GRM4 (119253286): metabotropic glutamate receptor 4 [K04607]
- GRM6 (119235116): metabotropic glutamate receptor 6 [K04608]
- GRM7 (119237543): metabotropic glutamate receptor 7 [K04609]
- GRM8 (119250560): metabotropic glutamate receptor 8 [K04610]
- 119236959: LOW QUALITY PROTEIN: guanine nucleotide-binding protein G(s) subunit alpha isoforms XLas-like [K04632]
- 119236970: neuroendocrine secretory protein 55-like [K04632]
- GNA13 (119233057): guanine nucleotide-binding protein subunit alpha-13 [K04639]
- SPHK1 (119232735): sphingosine kinase 1 [K04718; EC 2.7.1.91]
- SPHK2 (119249520): sphingosine kinase 2 isoform X1 [K04718; EC 2.7.1.91]
- CXCR2 (119254840): C-X-C chemokine receptor type 2 [K05050]
- PDGFRB (119243270): platelet-derived growth factor receptor beta isoform X1 [K05089; EC 2.7.10.1]
- KIT (119261155): mast/stem cell growth factor receptor Kit isoform X1 [K05091; EC 2.7.10.1]
- AVP (119237675): arginine vasopressin [K05242]
- PDGFC (119234253): platelet-derived growth factor C [K05450]
- PDGFD (119242140): platelet-derived growth factor D isoform X1 [K05450]
- KITLG (119247448): kit ligand isoform X1 [K05461]
- FYN (119252791): tyrosine-protein kinase Fyn isoform X1 [K05703; EC 2.7.10.2]
- SYK (119232025): tyrosine-protein kinase SYK [K05855; EC 2.7.10.2]
- PLCB4 (119232648): 1-phosphatidylinositol 4,5-bisphosphate phosphodiesterase beta-4 [K05858; EC 3.1.4.11]
- PLCB1 (119232657): 1-phosphatidylinositol 4,5-bisphosphate phosphodiesterase beta-1 isoform X6 [K05858; EC 3.1.4.11]
- PLCB2 (119238483): 1-phosphatidylinositol 4,5-bisphosphate phosphodiesterase beta-2 [K05858; EC 3.1.4.11]
- PLCB3 (119250024): 1-phosphatidylinositol 4,5-bisphosphate phosphodiesterase beta-3 [K05858; EC 3.1.4.11]
- PLCG2 (119249121): 1-phosphatidylinositol 4,5-bisphosphate phosphodiesterase gamma-2 [K05859; EC 3.1.4.11]
- PTK2B (119258011): protein-tyrosine kinase 2-beta isoform X1 [K05871; EC 2.7.10.2]
- SHC1 (119235491): SHC-transforming protein 1 isoform X1 [K06279]
- MTOR (119235686): serine/threonine-protein kinase mTOR [K07203; EC 2.7.11.1]
- TSC1 (119231219): hamartin [K07206]
- TSC2 (119242027): tuberin isoform X1 [K07207]
- RHEB (119249007): GTP-binding protein Rheb isoform X1 [K07208]
- PTPN11 (119244965): tyrosine-protein phosphatase non-receptor type 11 isoform X2 [K07293; EC 3.1.3.48]
- KRAS (119247626): GTPase KRas isoform X1 [K07827]
- NRAS (119236713): GTPase NRas [K07828]
- RRAS (119249591): Ras-related protein R-Ras [K07829]
- RRAS2 (119255489): Ras-related protein R-Ras2 [K07830]
- MRAS (119257732): Ras-related protein M-Ras [K07831]
- RALA (119241738): ras-related protein Ral-A [K07834]
- RALB (119255748): ras-related protein Ral-B isoform X2 [K07835]
- ARF6 (119239069): ADP-ribosylation factor 6 [K07941]
- FCER1G (119241376): high affinity immunoglobulin epsilon receptor subunit gamma [K07983]
- RAPGEF3 (119247598): Rap guanine nucleotide exchange factor 3 [K08014]
- ADCY1 (119231485): adenylate cyclase type 1 isoform X1 [K08041; EC 4.6.1.1]
- ADCY2 (119260631): adenylate cyclase type 2 isoform X1 [K08042; EC 4.6.1.1]
- ADCY3 (119259500): adenylate cyclase type 3 [K08043; EC 4.6.1.1]
- ADCY4 (119238960): adenylate cyclase type 4 isoform X1 [K08044; EC 4.6.1.1]
- ADCY5 (119257456): adenylate cyclase type 5 [K08045; EC 4.6.1.1]
- ADCY6 (119247875): adenylate cyclase type 6 isoform X2 [K08046; EC 4.6.1.1]
- ADCY7 (119249160): adenylate cyclase type 7 [K08047; EC 4.6.1.1]
- ADCY8 (119237825): adenylate cyclase type 8 isoform X1 [K08048; EC 4.6.1.1]
- ADCY9 (119241983): adenylate cyclase type 9 [K08049; EC 4.6.1.1]
- FCER1A (119240115): high affinity immunoglobulin epsilon receptor subunit alpha [K08089]
- MS4A2 (119250542): high affinity immunoglobulin epsilon receptor subunit beta [K08090]
- GAB2 (119255671): GRB2-associated-binding protein 2 [K08091]
- LPAR5 (119248381): lysophosphatidic acid receptor 5 [K08390]
- RALGDS (119231221): ral guanine nucleotide dissociation stimulator isoform X1 [K08732]
- GAB1 (119233954): GRB2-associated-binding protein 1 [K09593]
- AGT (119244778): angiotensinogen [K09821]
- 119256515: angiotensinogen [K09821]
- CXCL8 (119261091): interleukin-8 [K10030]
- AGPAT2 (119232451): LOW QUALITY PROTEIN: 1-acyl-sn-glycerol-3-phosphate acyltransferase beta [K13509; EC 2.3.1.51]
- AGPAT1 (119252242): 1-acyl-sn-glycerol-3-phosphate acyltransferase alpha [K13509; EC 2.3.1.51]
- AGPAT4 (119253034): 1-acyl-sn-glycerol-3-phosphate acyltransferase delta [K13523; EC 2.3.1.51, 2.3.1.-]
- AGPAT3 (119257159): 1-acyl-sn-glycerol-3-phosphate acyltransferase gamma [K13523; EC 2.3.1.51, 2.3.1.-]
- PLA2G4D (119237913): cytosolic phospholipase A2 delta [K16342; EC 3.1.1.4]
- PLA2G4F (119237914): cytosolic phospholipase A2 zeta [K16342; EC 3.1.1.4]
- PLA2G4B (119238524): cytosolic phospholipase A2 beta isoform X1 [K16342; EC 3.1.1.4]
- PLA2G4E (119239548): cytosolic phospholipase A2 epsilon [K16342; EC 3.1.1.4]
- PLA2G4A (119241195): cytosolic phospholipase A2 [K16342; EC 3.1.1.4]
- PDGFB (119247250): platelet-derived growth factor subunit B isoform X1 [K17386]
- SHC2 (119240463): SHC-transforming protein 2 [K17447]
- SHC3 (119231849): SHC-transforming protein 3 [K17448]
- SHC4 (119238599): SHC-transforming protein 4 isoform X1 [K17449]
- CYTH1 (119230670): cytohesin [K18441]
- 119241665: cytohesin [K18441]
- 119242342: cytohesin [K18441]
- CYTH4 (119247291): cytohesin [K18441]
- CYTH2 (119249514): cytohesin [K18441]
- AGPAT5 (119258260): 1-acyl-sn-glycerol-3-phosphate acyltransferase epsilon [K19007; EC 2.3.1.51]
- PIK3CG (119245286): phosphatidylinositol 4,5-bisphosphate 3-kinase catalytic subunit gamma isoform [K21289; EC 2.7.1.153]
- 119232047: uncharacterized protein LOC119232047 isoform X1 [K21290]
- DNM2 (119240955): dynamin-2 isoform X1 [K23484; EC 3.6.5.5]
